S-adenosyl-L-methionine biosynthesis in Marinobacterium stanieri

Class: Amino-acid biosynthesis. Proteins placed by automatic annotation (unreviewed entries).

Sub-pathway: S-adenosyl-L-methionine from L-methionine
Step 1 of 1: methionine adenosyltransferase (EC 2.5.1.6). Genes: metK (SAMN05421647_105132, A0A1N6T4M8)
  L-methionine + ATP + H2O = S-adenosyl-L-methionine + phosphate + diphosphate [RHEA:21080]
